DTTP biosynthesis in Helcococcus kunzii ATCC 51366

Class: Pyrimidine metabolism. Proteins placed by automatic annotation (unreviewed entries).

Member: thymidylate synthase (EC 2.1.1.45). Genes: thyA (HMPREF9709_01052, H3NNZ1)
  dUMP + (6R)-5,10-methylene-5,6,7,8-tetrahydrofolate = 7,8-dihydrofolate + dTMP [RHEA:12104]
